Chondroitin sulfate biosynthesis in Orchesella cincta

Class: Glycan metabolism. Proteins placed by automatic annotation (unreviewed entries).

Member: protein xylosyltransferase (EC 2.4.2.26). Genes: Ocin01_08201 (A0A1D2MZK8)
  L-seryl-[protein] + UDP-alpha-D-xylose = 3-O-(beta-D-xylosyl)-L-seryl-[protein] + UDP + H(+) [RHEA:50192]
